Organism: Mus musculus (translated from human by orthology)

Regulation collected from pathway and interaction resources:
Phosphorylation at Tyr247 by Src [PhosphoSite]

Target: Rab34
Identifier: Q64008
Protein name: Ras-related protein Rab-34